One subsystem of Bipolaris sorokiniana CarveFungi after stoichiometry correction (JorgeAEP/JorgeEspejel_MasterThesis), a genome-scale metabolic model of Bipolaris sorokiniana: 7 reactions and 6 genes.
The model file names no subsystems; reactions are grouped by the subsystem or pathway that their identifiers have in BiGG, VMH, KEGG or MetaCyc, so a group may be only a fragment of its pathway.

- ATP(4-) + 5-O-phosphonato-alpha-D-ribofuranosyl diphosphate(5-) → diphosphate(3-) + 1-(5-phospho-beta-D-ribosyl)-ATP(6-) in the cytosol. 1-(5-phospho-D-ribosyl)-ATP:diphosphate phospho-D-ribosyl-transferase (2.4.2.17), encoded by XP_007702261.1. KEGG R01071.
- water + 1-(5-phospho-beta-D-ribosyl)-ATP(6-) → H+ + diphosphate(3-) + 1-(5-phosphonato-beta-D-ribosyl)-5'-AMP(4-) in the cytosol. Phosphoribosyl-ATP pyrophosphohydrolase (3.6.1.31), encoded by XP_007704624.1. KEGG R04035.
- water + 1-(5-phosphonato-beta-D-ribosyl)-5'-AMP(4-) → 1-(5-phospho-beta-D-ribosyl)-5-[(5-phospho-beta-D-ribosylamino)methylideneamino]imidazole-4-carboxamide(4-) in the cytosol. 1-(5-phospho-D-ribosyl)-AMP 1.6-hydrolase (3.5.4.19), encoded by XP_007704624.1. KEGG R04037.
- 1-(5-phospho-beta-D-ribosyl)-5-[(5-phospho-beta-D-ribosylamino)methylideneamino]imidazole-4-carboxamide(4-) → 5-[(5-phospho-1-deoxy-D-ribulos-1-ylimino)methylamino]-1-(5-phospho-beta-D-ribosyl)imidazole-4-carboxamide(4-) in the cytosol. N-(5'-phospho-D-ribosylformimino)-5-amino-1- (5''-phospho-D-ribosyl)-4-imidazolecarboxamide ketol-isomerase (5.3.1.16), encoded by XP_007697192.1. KEGG R04640.
- D-erythro-1-(imidazol-4-yl)glycerol 3-phosphate(2-) → water + 3-(imidazol-4-yl)-2-oxopropyl phosphate(2-) in the cytosol. D-erythro-1-(Imidazol-4-yl)glycerol 3-phosphate hydro-lyase (4.2.1.19), encoded by XP_007696594.1. KEGG R03457.
- L-glutamate + 3-(imidazol-4-yl)-2-oxopropyl phosphate(2-) → 2-oxoglutarate + L-histidinol phosphate(1-) in the cytosol. 5-Amino-2-oxopentanoate:2-oxoglutarate aminotransferase (2.6.1.9), encoded by XP_007695716.1. KEGG R03243.
- water + L-histidinol phosphate(1-) → L-histidinol(1+) + hydrogenphosphate in the cytosol. L-histidinol-phosphate phosphohydrolase (3.1.3.15), encoded by XP_007699254.1. KEGG R03013.

Genes: XP_007702261.1, XP_007695716.1, XP_007699254.1, XP_007704624.1, XP_007696594.1, XP_007697192.1

Subsystem: Histidine metabolism